A KEGG organism pathway
Organism: Thiosulfatimonas sediminis (Prokaryotes > Bacteria > other Gammaproteobacteria > Thiosulfatimonas)
Genes are placed on KEGG's reference pathway by orthology. The organism may not use every step.

Reaction sequence 1 (genes listed for only part of it)
Step 1: 3-Phospho-D-glycerate => 3-Phosphonooxypyruvate. Reaction R01513. No gene is listed for this step.
Step 2: 3-Phosphonooxypyruvate => O-Phospho-L-serine. O-Phospho-L-serine + 2-Oxoglutarate <=> 3-Phosphonooxypyruvate + L-Glutamate (R04173, EC 2.6.1.52). Catalysed by phosphoserine aminotransferase: serC (THMIRHAS_13660).
Step 3: O-Phospho-L-serine => L-Serine. O-Phospho-L-serine + H2O <=> L-Serine + Orthophosphate (R00582, EC 3.1.3.3). Catalysed by phosphoserine phosphatase: THMIRHAS_07800.

Reaction sequence 2 (genes listed for only part of it)
Step 1: Formaldehyde => Glycerone. Reaction R01440. No gene is listed for this step.
Step 2: Glycerone => Glycerone phosphate. Reaction R01011. No gene is listed for this step.
Step 3: Glycerone phosphate <=> D-Fructose 1,6-bisphosphate. D-Fructose 1,6-bisphosphate <=> Glycerone phosphate + D-Glyceraldehyde 3-phosphate (R01068, EC 4.1.2.13). Catalysed by fructose-bisphosphate aldolase, class II: fba (THMIRHAS_02930).
Step 4: D-Fructose 1,6-bisphosphate => D-Fructose 6-phosphate. D-Fructose 1,6-bisphosphate + H2O <=> D-Fructose 6-phosphate + Orthophosphate (R00762, EC 3.1.3.11). Catalysed by fructose-1,6-bisphosphatase I: fbp (THMIRHAS_08570).

Further reactions
- Glycine => L-Serine. 5,10-Methylenetetrahydrofolate + Glycine + H2O <=> Tetrahydrofolate + L-Serine (R00945, EC 2.1.2.1). Catalysed by glycine hydroxymethyltransferase: glyA1 (THMIRHAS_10710).
- L-Serine => Hydroxypyruvate. L-Serine + Glyoxylate <=> Hydroxypyruvate + Glycine (R00588, EC 2.6.1.45). Catalysed by alanine-glyoxylate transaminase / serine-glyoxylate transaminase / serine-pyruvate transaminase: agxT (THMIRHAS_18890).
- 2-Phospho-D-glycerate <=> Phosphoenolpyruvate. 2-Phospho-D-glycerate <=> Phosphoenolpyruvate + H2O (R00658, EC 4.2.1.11). Catalysed by enolase 1/2/3: eno (THMIRHAS_12940).
- Phosphoenolpyruvate => Oxaloacetate. Orthophosphate + Oxaloacetate <=> H2O + Phosphoenolpyruvate + CO2 (R00345, EC 4.1.1.31). Catalysed by phosphoenolpyruvate carboxylase: ppc (THMIRHAS_08550).
- Acetate <=> Acetyl-CoA. ATP + Acetate + CoA <=> AMP + Diphosphate + Acetyl-CoA (R00235, EC 6.2.1.1). Catalysed by acetyl-CoA synthetase: acsA (THMIRHAS_14080).
- D-Fructose 6-phosphate => D-Fructose 1,6-bisphosphate. ATP + D-Fructose 6-phosphate <=> ADP + D-Fructose 1,6-bisphosphate (R00756, EC 2.7.1.11). Catalysed by ATP-dependent phosphofructokinase / diphosphate-dependent phosphofructokinase: pfp (THMIRHAS_10190).
- L-Serine => 5,10-Methylenetetrahydromethanopterin. L-Serine + 5,6,7,8-Tetrahydromethanopterin <=> 5,10-Methylenetetrahydromethanopterin + Glycine + H2O (R09099, EC 2.1.2.1). Catalysed by glycine hydroxymethyltransferase: glyA1.
- 2-Phospho-D-glycerate <=> 3-Phospho-D-glycerate (R01518, EC 5.4.2.11, 5.4.2.12). Catalysed by 2,3-bisphosphoglycerate-dependent phosphoglycerate mutase: THMIRHAS_05290; 2,3-bisphosphoglycerate-independent phosphoglycerate mutase: gpmI (THMIRHAS_23320).
- Pyruvate => Phosphoenolpyruvate. ATP + Pyruvate + H2O <=> AMP + Phosphoenolpyruvate + Orthophosphate (R00199, EC 2.7.9.2). Catalysed by pyruvate, water dikinase: ppsA (THMIRHAS_19440).

Other genes on the map
- THMIRHAS_20600: hypothetical protein [K07821]

The pathway described above: Methane metabolism - Thiosulfatimonas sediminis
KEGG pathway tse00680
Class: Metabolism > Energy metabolism
